Pathway: Glyoxylate and dicarboxylate metabolism - Phoxinus phoxinus (Eurasian minnow)
KEGG pathway pphx00630
Organism: Phoxinus phoxinus (Eurasian minnow)
Projected from a reference pathway through KEGG orthologs, so not all of it need apply to this organism.
Only part of this genome's gene assignments is listed here.
Class: Metabolism > Carbohydrate metabolism

Reactions
Propanoyl-CoA => (S)-Methylmalonyl-CoA. ATP + Propanoyl-CoA + HCO3- <=> ADP + Orthophosphate + (S)-Methylmalonyl-CoA (R01859, EC 6.4.1.3). Catalysed by propionyl-CoA carboxylase beta subunit: pccb (306998370).
(R)-Methylmalonyl-CoA <=> Succinyl-CoA (R00833, EC 5.4.99.2). Catalysed by methylmalonyl-CoA mutase: mmut (306983251).
Hydroxypyruvate => D-Glycerate. D-Glycerate + NAD+ <=> Hydroxypyruvate + NADH + H+ (R01388, EC 1.1.1.81). Catalysed by glyoxylate/hydroxypyruvate reductase: grhprb (307000046), grhpra (307008264).
Hydroxypyruvate => D-Glycerate. D-Glycerate + NADP+ <=> Hydroxypyruvate + NADPH + H+ (R01392, EC 1.1.1.79, 1.1.1.81). Catalysed by glyoxylate/hydroxypyruvate reductase: grhprb, grhpra.
Glycine => Ammonia. Glycine + Tetrahydrofolate + NAD+ <=> 5,10-Methylenetetrahydrofolate + Ammonia + CO2 + NADH + H+ (R01221, EC 1.4.1.27). Catalysed by dihydrolipoyl dehydrogenase: dld (306993904); glycine cleavage system T protein (aminomethyltransferase): amt (307012074).
Citrate <=> cis-Aconitate. Citrate <=> cis-Aconitate + H2O (R01325, EC 4.2.1.3). Catalysed by aconitate hydratase: aco1 (306989213), aco2 (306989293).
cis-Aconitate <=> Isocitrate. Isocitrate <=> cis-Aconitate + H2O (R01900, EC 4.2.1.3). Catalysed by aconitate hydratase: aco1, aco2.
(S)-Malate <=> Oxaloacetate. (S)-Malate + NAD+ <=> Oxaloacetate + NADH + H+ (R00342, EC 1.1.1.37). Catalysed by malate dehydrogenase: mdh2 (306991658).
Glycolate <=> Glyoxylate. Glycolate + NADP+ <=> Glyoxylate + NADPH + H+ (R00465, EC 1.1.1.79). Catalysed by glyoxylate/hydroxypyruvate reductase: grhprb, grhpra.
Acetate => Acetyl-CoA. ATP + Acetate + CoA <=> AMP + Diphosphate + Acetyl-CoA (R00235, EC 6.2.1.1). Catalysed by acetyl-CoA synthetase: acss2 (306985812), acss2l (306998636), acss1 (307009194).
